A KEGG organism pathway
Organism: Marinobacter sp. JH2 (Prokaryotes > Bacteria > other Gammaproteobacteria > Marinobacter)
The steps and any description are KEGG's general ones. This genome's genes are matched to them by orthology.

[Reactions]
  1D-myo-Inositol 3-phosphate => myo-Inositol. 1D-myo-Inositol 3-phosphate + H2O <=> myo-Inositol + Orthophosphate (R01187, EC 3.1.3.25). Catalysed by myo-inositol-1(or 4)-monophosphatase: MARI_08700, suhB (MARI_31620).
  Inositol 1-phosphate => myo-Inositol. Inositol 1-phosphate + H2O <=> myo-Inositol + Orthophosphate (R01185, EC 3.1.3.25). Catalysed by myo-inositol-1(or 4)-monophosphatase: MARI_08700, suhB.
  3-Oxopropanoate => Acetyl-CoA. 3-Oxopropanoate + CoA + NAD+ <=> Acetyl-CoA + CO2 + NADH + H+ (R00705, EC 1.2.1.18, 1.2.1.27). Catalysed by malonate-semialdehyde dehydrogenase (acetylating) / methylmalonate-semialdehyde dehydrogenase: mmsA (MARI_18640), bauC (MARI_33710).
  3-Oxopropanoate => Acetyl-CoA. 3-Oxopropanoate + CoA + NADP+ <=> Acetyl-CoA + CO2 + NADPH + H+ (R00706, EC 1.2.1.18). Catalysed by malonate-semialdehyde dehydrogenase (acetylating) / methylmalonate-semialdehyde dehydrogenase: mmsA, bauC.
  Glycerone phosphate => D-Glyceraldehyde 3-phosphate. D-Glyceraldehyde 3-phosphate <=> Glycerone phosphate (R01015, EC 5.3.1.1). Catalysed by triosephosphate isomerase (TIM): tpiA (MARI_33190).
  myo-Inositol 4-phosphate => myo-Inositol. myo-Inositol 4-phosphate + H2O <=> myo-Inositol + Orthophosphate (R01186, EC 3.1.3.25). Catalysed by myo-inositol-1(or 4)-monophosphatase: MARI_08700, suhB.

[Compounds on the reference map, across all species]
Acetyl-CoA; D-Glucose 6-phosphate; Glycerone phosphate; D-Glyceraldehyde 3-phosphate; myo-Inositol; D-Glucuronate; 3-Oxopropanoate; D-Tagaturonate; 1,2-Diacyl-sn-glycerol; 2,4,6/3,5-Pentahydroxycyclohexanone; Inositol 1-phosphate; 1-Phosphatidyl-D-myo-inositol; Phytic acid; 1D-myo-Inositol 1,4-bisphosphate; 1D-myo-Inositol 1,3,4-trisphosphate; D-myo-Inositol 1,4,5-trisphosphate; 1D-myo-Inositol 1,3,4,5-tetrakisphosphate; 1-Phosphatidyl-1D-myo-inositol 4-phosphate; 1D-myo-Inositol 1,3,4,5,6-pentakisphosphate; myo-Inositol 4-phosphate; D-Bornesitol; L-Bornesitol; 1D-myo-Inositol 3-phosphate; D-myo-Inositol 1,3-bisphosphate; D-myo-Inositol 3,4-bisphosphate; 3D-3,5/4-Trihydroxycyclohexane-1,2-dione; 1D-myo-Inositol 1,3,4,6-tetrakisphosphate; 1D-myo-Inositol 3,4,5,6-tetrakisphosphate; 1-Phosphatidyl-1D-myo-inositol 3-phosphate; D-myo-Inositol 1,2,4,5,6-pentakisphosphate; Inositol 1,2,3,5,6-pentakisphosphate; 1-Phosphatidyl-D-myo-inositol 4,5-bisphosphate; Phosphatidylinositol-3,4,5-trisphosphate; scyllo-Inositol; 2-Deoxy-5-keto-D-gluconic acid; 2-Deoxy-5-keto-D-gluconic acid 6-phosphate; 1-Phosphatidyl-1D-myo-inositol 3,4-bisphosphate; 1D-myo-Inositol 1,4,5,6-tetrakisphosphate; 1-Phosphatidyl-1D-myo-inositol 3,5-bisphosphate; 1-Phosphatidyl-1D-myo-inositol 5-phosphate; 5-Deoxy-D-glucuronate; CDP-1L-myo-inositol; Bis(1L-myo-inositol)-3,1'-phosphate 1-phosphate; 1D-chiro-Inositol; 1-Keto-D-chiro-inositol; 3-Dehydro-scyllo-inosose; 5-Dehydro-L-gluconate

Name of this pathway: Inositol phosphate metabolism - Marinobacter sp. JH2
KEGG pathway marj00562
Class: Metabolism > Carbohydrate metabolism

[Related pathways]
  Glycolysis / Gluconeogenesis; Citrate cycle (TCA cycle); Pentose and glucuronate interconversions; Glycerophospholipid metabolism
